Organism: Solanum tuberosum
Source: MapMan bin assignment (PLAZA 5.0)

Genes assigned to this bin (2):
- LOC102606305 (65-kDa microtubule-associated protein 3)
- PGSC0003DMG400027381

MapMan bin: Cell cycle organisation > cytokinesis > phragmoplast microtubule organization > microtubule-associated protein (MAP65-3)
Identifier: 13.4.3.5
Parent bin: Cell cycle organisation > cytokinesis > phragmoplast microtubule organization
